AGORA2 Lactobacillus gasseri JV V03: Glycine, serine, alanine, and threonine metabolism
Organism: Lactobacillus gasseri JV V03
8 reactions and 7 genes.
Reactions are grouped by the subsystem they have in other AGORA2 strains.

1. aspartate kinase, irreversible (ASPKi)
   L-aspartate + ATP -> 4-Phospho-L-aspartate + ADP  (cytoplasm)
   Genes: 525326.3.756.peg

2. aspartate-semialdehyde dehydrogenase (ASAD), EC 1.2.1.11
   L-Aspartate 4-semialdehyde + NADP+ + phosphate <-> 4-Phospho-L-aspartate + H+ + NADPH  (cytoplasm)
   Genes: 525326.3.755_2.peg
   MetaNetX MNXR832

3. choline dehydrogenase (CHOLD), EC 1.1.1.-, 1.1.1.1
   Choline + NAD+ -> betaine aldehyde + H+ + NADH  (cytoplasm)
   Genes: HMPREF0514_RS00010
   Rhea 33054; KEGG R08557; MetaNetX MNXR96697

4. Glycine Hydroxymethyltransferase, Reversible (GHMT2r), EC 2.1.2.1
   L-serine + 5,6,7,8-Tetrahydrofolate <-> Glycine + H2O + 5,10-Methylenetetrahydrofolate  (cytoplasm)
   Genes: 525326.3.1352.peg
   Rhea 15484; KEGG R00945; MetaNetX MNXR100142

5. homoserine dehydrogenase (NADH) (HSDx), EC 1.1.1.3
   L-homoserine + NAD+ <-> L-Aspartate 4-semialdehyde + H+ + NADH  (cytoplasm)
   Genes: 525326.3.753.peg
   MetaNetX MNXR3044

6. homoserine dehydrogenase (NADPH) (HSDy), EC 1.1.1.3
   L-homoserine + NADP+ <-> L-Aspartate 4-semialdehyde + H+ + NADPH  (cytoplasm)
   Genes: 525326.3.753.peg
   MetaNetX MNXR3045

7. homoserine kinase (HSK), EC 2.7.1.39
   ATP + L-homoserine -> ADP + H+ + O-phosphonato-L-homoserine(2-)  (cytoplasm)
   Genes: 525326.3.752_6.peg
   Rhea 13988; KEGG R01771; MetaNetX MNXR100737

8. Threonine Synthase (THRS), EC 4.2.3.1
   H2O + O-phosphonato-L-homoserine(2-) -> phosphate + L-threonine  (cytoplasm)
   Genes: 525326.3.754.peg
   KEGG R01466; MetaNetX MNXR104846